RNA polymerase - Odoribacter splanchnicus
KEGG pathway osp03020
Organism: Odoribacter splanchnicus (Prokaryotes > Bacteria > Bacteroidota > Odoribacter)
Derived from the reference map by orthology, which does not show that the pathway is active here.
Class: Genetic Information Processing > Transcription

Genes:
* Odosp_1964: DNA-directed RNA polymerase subunit beta [K03043; EC 2.7.7.6]
* Odosp_1963: DNA-directed RNA polymerase subunit beta' [K03046; EC 2.7.7.6]
* Odosp_2307: DNA-directed RNA polymerase subunit alpha [K03040; EC 2.7.7.6]
